Streptomycin biosynthesis in Candidatus Kinetoplastibacterium blastocrithidii (ex Strigomonas culicis)
Subsystem of Path2Models BMID000000142631, a genome-scale metabolic model of Candidatus Kinetoplastibacterium blastocrithidii (ex Strigomonas culicis). It holds 1 reaction and 2 genes.
The model assigns no subsystems; reactions are grouped by the KEGG pathway of their KEGG reaction, so a group may be only a fragment of its pathway. Arrows are two-way because the pipeline did not curate directions.

1. 1D-myo-Inositol 3-phosphate phosphohydrolase, EC 3.1.3.25
   H2O + 1D-myo-inositol 3-phosphate(2-) <=> myo-inositol + phosphate  (intracellular)
   Genes: CKBE_00274 or CKBE_00314
   KEGG R01187